# Aminoacyl-tRNA biosynthesis - Chryseobacterium chendengshani
KEGG pathway cchn00970
Organism: Chryseobacterium chendengshani (Prokaryotes > Bacteria > Bacteroidota > Chryseobacterium)
The steps and any description are KEGG's general ones. This genome's genes are matched to them by orthology.
Only part of this genome's gene assignments is listed here.
Class: Genetic Information Processing > Translation

Reactions
* L-Asparagine => L-Asparaginyl-tRNA(Asn). ATP + L-Asparagine + tRNA(Asn) <=> AMP + Diphosphate + L-Asparaginyl-tRNA(Asn) (R03648, EC 6.1.1.22). Catalysed by asparaginyl-tRNA synthetase: asnS (K0U91_10055).
* L-Glutamate => L-Glutamyl-tRNA(Glu). tRNA(Glu) + L-Glutamate + ATP <=> L-Glutamyl-tRNA(Glu) + Diphosphate + AMP (R05578, EC 6.1.1.17). Catalysed by glutamyl-tRNA synthetase: gltX (K0U91_08370).
